Organism: Thermaurantimonas aggregans. Proteins placed by automatic annotation (unreviewed entries).

Sub-pathway: menaquinol from 1,4-dihydroxy-2-naphthoate
Step 1 of 2: 1,4-dihydroxy-2-naphthoate polyprenyltransferase (EC 2.5.1.74). Genes: menA (JCM31826_01820, A0A401XI53)
  an all-trans-polyprenyl diphosphate + 1,4-dihydroxy-2-naphthoate + H(+) = a 2-demethylmenaquinol + CO2 + diphosphate [RHEA:26478]
Step 2 of 2: demethylmenaquinone methyltransferase (EC 2.1.1.163). Genes: menG (JCM31826_05470, A0A401XJ57)
  a 2-demethylmenaquinol + S-adenosyl-L-methionine = a menaquinol + S-adenosyl-L-homocysteine + H(+) [RHEA:42640]

Not placed at a step:
Member: 2-succinyl-5-enolpyruvyl-6-hydroxy-3-cyclohexene-1-carboxylic-acid synthase (EC 2.2.1.9). Genes: menD (JCM31826_14240, A0A401XLR6)
  isochorismate + 2-oxoglutarate + H(+) = 5-enolpyruvoyl-6-hydroxy-2-succinyl-cyclohex-3-ene-1-carboxylate + CO2 [RHEA:25593]
Member: 1,4-dihydroxy-2-naphthoyl-CoA synthase (EC 4.1.3.36). Genes: menB (JCM31826_12750, A0A401XLB6)
  2-succinylbenzoyl-CoA + H(+) = 1,4-dihydroxy-2-naphthoyl-CoA + H2O [RHEA:26562]

Pathway: menaquinone biosynthesis (quinol/quinone metabolism) in Thermaurantimonas aggregans.
